A KEGG organism pathway
Organism: Deinococcus ficus (Prokaryotes > Bacteria > Deinococcota > Deinococcus)
Derived from the reference map by orthology, which does not show that the pathway is active here.

## Reactions
* Ubiquinone + NADH + H+ => Ubiquinol + NAD+. Ubiquinone + NADH + H+ + 4 H+ <=> Ubiquinol + NAD+ + 4 H+ (R11945, EC 7.1.1.2). Catalysed by NADH-quinone oxidoreductase subunit A: DFI_12040; NADH-quinone oxidoreductase subunit B: DFI_12035; NADH-quinone oxidoreductase subunit C: DFI_12030.

The pathway described above: Oxidative phosphorylation - Deinococcus ficus
KEGG pathway dfc00190
Class: Metabolism > Energy metabolism

## Modules complete in this genome
* NADH:quinone oxidoreductase, prokaryotes (M00144)
* Succinate dehydrogenase, prokaryotes (M00149)
* Cytochrome c oxidase, prokaryotes (M00155)
